Sec pathway in Luteibacter rhizovicinus DSM 16549 LJ96

Genome GCF_001887595.1 (Gammaproteobacteria); 8 of 9 orthologous groups present.

- SecA, Preprotein translocase subunit SecA (COG0653): BJI69_RS03665 (WP_046968858.1, 904 aa)
- SecB, Preprotein translocase subunit SecB (COG1952): BJI69_RS05430 (WP_046966536.1, 163 aa)
- SecE, Preprotein translocase subunit SecE (COG0690): BJI69_RS12070 (WP_046969512.1, 131 aa)
- SecG, Protein translocase subunit SecG (COG1314): BJI69_RS15890 (WP_046966735.1, 143 aa)
- SecY, Preprotein translocase subunit SecY (COG0201): BJI69_RS12235 (WP_046967237.1, 439 aa)
- Srp, Signal recognition particle GTPase Srp/Ffh (COG0541): BJI69_RS00795 (WP_071924819.1, 463 aa)
- FtsY, Signal recognition particle GTPase FtsY (COG0552): BJI69_RS02165 (WP_075019285.1, 376 aa)
- YidC, Membrane protein insertase Oxa1/YidC/SpoIIIJ (COG0706): BJI69_RS07290 (WP_046968125.1, 564 aa)
Not found in this genome: Oxa1 (COG1422)
